Tricarboxylic acid cycle in Shinella fusca

Class: Carbohydrate metabolism. Proteins placed by automatic annotation (unreviewed entries).

Sub-pathway: isocitrate from oxaloacetate
Step 1 of 2: citrate synthase (unknown stereospecificity) (EC 2.3.3.16); citrate (Si)-synthase (EC 2.3.3.1). Genes: HNQ66_001125 (A0A7W7YTC0)
  oxaloacetate + acetyl-CoA + H2O = citrate + CoA + H(+) [RHEA:16845]
Step 2 of 2: aconitate hydratase (EC 4.2.1.3). Genes: HNQ66_001500 (A0A7W7YTR9)
  citrate = D-threo-isocitrate [RHEA:10336]
Step 2 of 2: aconitate hydratase (EC 4.2.1.3); 2-methylisocitrate dehydratase (EC 4.2.1.99). Genes: HNQ66_002921 (A0A7W7YWK3)
  citrate = D-threo-isocitrate [RHEA:10336]
  (2S,3R)-3-hydroxybutane-1,2,3-tricarboxylate = 2-methyl-cis-aconitate + H2O [RHEA:17941]

Sub-pathway: succinate from succinyl-CoA (ligase route)
Step 1 of 1: succinate--CoA ligase (ADP-forming) (EC 6.2.1.5); succinate--CoA ligase (GDP-forming) (EC 6.2.1.4). Genes: sucD (HNQ66_004211, A0A7W7YYN4)
  succinate + ATP + CoA = succinyl-CoA + ADP + phosphate [RHEA:17661]
  GTP + succinate + CoA = succinyl-CoA + GDP + phosphate [RHEA:22120]
Step 1 of 1: succinate--CoA ligase (ADP-forming) (EC 6.2.1.5); succinate--CoA ligase (GDP-forming) (EC 6.2.1.4); malate--CoA ligase (EC 6.2.1.9). Genes: sucC (HNQ66_004210, A0A7W7YYN7)
  succinate + ATP + CoA = succinyl-CoA + ADP + phosphate [RHEA:17661]
  GTP + succinate + CoA = succinyl-CoA + GDP + phosphate [RHEA:22120]
  (S)-malate + ATP + CoA = (S)-malyl-CoA + ADP + phosphate [RHEA:26193]

Sub-pathway: fumarate from succinate (eukaryal route)
Step 1 of 1: succinate dehydrogenase (EC 1.3.5.1). Genes: HNQ66_004206 (A0A7W8DW62), HNQ66_004205 (A0A7W8DWE3)
  a quinone + succinate = fumarate + a quinol [RHEA:40523]

Sub-pathway: (S)-malate from fumarate
Step 1 of 1: fumarate hydratase (EC 4.2.1.2). Genes: fumC (HNQ66_000018, A0A7W8DSS0)
  (S)-malate = fumarate + H2O [RHEA:12460]

Not placed at a step:
Other members. Genes: HNQ66_004204 (A0A7W8DWK2)
